Lipoate biosynthesis in Paenalcaligenes hominis microbial

Genome GCF_002005365.1 (Betaproteobacteria); 2 of 3 orthologous groups present.

- LipA, Lipoate synthase (COG0320; EC 2.8.1.8): PAEH1_RS09455 (WP_077734313.1, 327 aa)
- LipB, Lipoate-protein ligase B (COG0321; EC 2.3.1.181): PAEH1_RS09450 (WP_077734312.1, 223 aa)
Not found in this genome: LplA (COG0095)
